Pathway: Nicotinate and nicotinamide metabolism - Cyanobacterium sp. HL-69
KEGG pathway cyl00760
Organism: Cyanobacterium sp. HL-69 (Prokaryotes > Bacteria > Cyanobacteriota > Cyanobacterium)
Projected from a reference pathway through KEGG orthologs, so not all of it need apply to this organism.
Class: Metabolism > Metabolism of cofactors and vitamins

NAD biosynthesis, aspartate => quinolinate => NAD (module M00115, complete in this genome):
(1) L-Aspartate => Iminoaspartate. L-Aspartate + Oxygen <=> Iminoaspartate + Hydrogen peroxide (R00481, EC 1.4.3.16). Catalysed by L-aspartate oxidase: nadB (AA637_01010).
(2) Iminoaspartate => Quinolinate. Quinolinate + 2 H2O + Orthophosphate <=> Iminoaspartate + Glycerone phosphate (R04292, EC 2.5.1.72). Catalysed by quinolinate synthase: nadA (AA637_15355).
(3) Quinolinate => Nicotinate D-ribonucleotide. Nicotinate D-ribonucleotide + Diphosphate + CO2 <=> Quinolinate + 5-Phospho-alpha-D-ribose 1-diphosphate (R03348, EC 2.4.2.19). Catalysed by nicotinate-nucleotide pyrophosphorylase (carboxylating): nadC (AA637_00425).
(4) Nicotinate D-ribonucleotide <=> Deamino-NAD+. ATP + Nicotinate D-ribonucleotide <=> Diphosphate + Deamino-NAD+ (R03005, EC 2.7.7.18). Catalysed by nicotinate-nucleotide adenylyltransferase: nadD (AA637_12820).
(5) Deamino-NAD+ => NAD+. ATP + Deamino-NAD+ + L-Glutamine + H2O <=> AMP + Diphosphate + NAD+ + L-Glutamate (R00257, EC 6.3.5.1). Catalysed by NAD+ synthase (glutamine-hydrolysing): nadE (AA637_12850).

Further reactions:
  Succinate semialdehyde => Succinate. Succinate semialdehyde + NAD+ + H2O <=> Succinate + NADH + H+ (R00713, EC 1.2.1.16). Catalysed by succinate-semialdehyde dehydrogenase / glutarate-semialdehyde dehydrogenase: gabD (AA637_07635).
  Succinate semialdehyde => Succinate. Succinate semialdehyde + NADP+ + H2O <=> Succinate + NADPH + H+ (R00714, EC 1.2.1.16, 1.2.1.79). Catalysed by succinate-semialdehyde dehydrogenase / glutarate-semialdehyde dehydrogenase: gabD.
  Nicotinate D-ribonucleotide => Nicotinate D-ribonucleoside. Nicotinate D-ribonucleotide + H2O <=> Nicotinate D-ribonucleoside + Orthophosphate (R03346, EC 3.1.3.5). Catalysed by 5'/3'-nucleotidase: surE (AA637_12045), surE-2 (AA637_14195).
  Nicotinamide D-ribonucleotide <=> NAD+. ATP + Nicotinamide D-ribonucleotide <=> Diphosphate + NAD+ (R00137, EC 2.7.7.18). Catalysed by nicotinate-nucleotide adenylyltransferase: nadD.
  NAD+ => NADP+. ATP + NAD+ <=> ADP + NADP+ (R00104, EC 2.7.1.23). Catalysed by NAD+ kinase: ppnK (AA637_06300), ppnK-2 (AA637_08385).
  NAD+ <=> NADP+. NADPH + NAD+ + H+ <=> NADP+ + NADH + H+ (R13176, EC 7.1.1.1). Catalysed by proton-translocating NAD(P)+ transhydrogenase subunit alpha: pntA (AA637_04980); proton-translocating NAD(P)+ transhydrogenase subunit beta: pntB (AA637_04970).
  Nicotinamide D-ribonucleotide => Nicotinamide-beta-riboside. Nicotinamide D-ribonucleotide + H2O <=> Nicotinamide-beta-riboside + Orthophosphate (R02323, EC 3.1.3.5). Catalysed by 5'/3'-nucleotidase: surE, surE-2.

Modules complete in this genome:
  NAD biosynthesis, aspartate => quinolinate => NAD (M00115)
